Organism: Punica granatum
Source: MapMan bin assignment (PLAZA 5.0)

Genes assigned to this bin (4):
PGR083G0173, PGR142G1780, PGR142G3159, PGR083G2869

MapMan bin: Multi-process regulation > calcium-dependent signalling > SnRK2-interacting calcium sensor activities > SRC2-clade calcium sensor
Identifier: 27.7.3.4
Parent bin: Multi-process regulation > calcium-dependent signalling > SnRK2-interacting calcium sensor activities
